Molybdopterin biosynthesis in Novispirillum itersonii

Class: Cofactor biosynthesis. Proteins placed by automatic annotation (unreviewed entries).

Member: molybdopterin synthase (EC 2.8.1.12). Genes: FHS48_002182 (A0A7W9ZFW2)
  2 [molybdopterin-synthase sulfur-carrier protein]-C-terminal-Gly-aminoethanethioate + cyclic pyranopterin phosphate + H2O = molybdopterin + 2 [molybdopterin-synthase sulfur-carrier protein]-C-terminal Gly-Gly + 2 H(+) [RHEA:26333]
Member: molybdopterin molybdotransferase (EC 2.10.1.1). Genes: FHS48_002081 (A0A7W9ZFQ4), FHS48_002104 (A0A7X0DMV9)
  adenylyl-molybdopterin + molybdate = Mo-molybdopterin + AMP + H(+) [RHEA:35047]
Member: GTP 3',8-cyclase (EC 4.1.99.22). Genes: moaA (FHS48_001699, A0A7W9ZHB9)
  GTP + AH2 + S-adenosyl-L-methionine = (8S)-3',8-cyclo-7,8-dihydroguanosine 5'-triphosphate + 5'-deoxyadenosine + L-methionine + A + H(+) [RHEA:49576]
Member: cyclic pyranopterin monophosphate synthase (EC 4.6.1.17). Genes: moaC (FHS48_002010, A0A7W9ZI86)
  (8S)-3',8-cyclo-7,8-dihydroguanosine 5'-triphosphate = cyclic pyranopterin phosphate + diphosphate [RHEA:49580]
Other members. Genes: FHS48_001326 (A0A7W9ZEA3), FHS48_003640 (A0A7X0DNK2)
